L-leucine biosynthesis in Pusillimonas noertemannii

Class: Amino-acid biosynthesis. Proteins placed by automatic annotation (unreviewed entries).

Sub-pathway: L-leucine from 3-methyl-2-oxobutanoate
Step 1 of 4: 2-isopropylmalate synthase (EC 2.3.3.13). Genes: leuA (C7440_3294, A0A2U1CIE5)
  3-methyl-2-oxobutanoate + acetyl-CoA + H2O = (2S)-2-isopropylmalate + CoA + H(+) [RHEA:21524]
Step 2 of 4: 3-isopropylmalate dehydratase (EC 4.2.1.33). Genes: leuD (C7440_3743, A0A2U1CHB5), leuC (C7440_3744, A0A2U1CHC7), leuC (C7440_3526, A0A2U1CIF0), leuD (C7440_3527, A0A2U1CIF3), C7440_1901 (A0A2U1CN24), leuD (C7440_1900, A0A2U1CN77)
  (2R,3S)-3-isopropylmalate = (2S)-2-isopropylmalate [RHEA:32287]
Step 3 of 4: 3-isopropylmalate dehydrogenase (EC 1.1.1.85). Genes: leuB (C7440_3742, A0A2U1CHB7)
  (2R,3S)-3-isopropylmalate + NAD(+) = 4-methyl-2-oxopentanoate + CO2 + NADH [RHEA:32271]
Step 4 of 4: branched-chain-amino-acid transaminase (EC 2.6.1.42). Genes: ilvE (C7440_0895, A0A2U1CRJ3)
  L-leucine + 2-oxoglutarate = 4-methyl-2-oxopentanoate + L-glutamate [RHEA:18321]
  L-isoleucine + 2-oxoglutarate = (S)-3-methyl-2-oxopentanoate + L-glutamate [RHEA:24801]
  L-valine + 2-oxoglutarate = 3-methyl-2-oxobutanoate + L-glutamate [RHEA:24813]
